ecModel_batch (Yeast-Species-GEMs, ec_Saccharomyces_cerevisiae_GEM): Glycerolipid metabolism (part 2 of 7)
Organism: Saccharomyces cerevisiae S288C
809 reactions and 31 genes.

reaction | equation | compartment | EC | gene rule | PMID
r_2898No1: PE (1-18:0, 2-18:1) diacylglycerol (1-16:1, 2-16:1) acyltransferase, ER membrane (No1) | diglyceride (1-16:1, 2-16:1) [endoplasmic reticulum membrane] + phosphatidylethanolamine (1-18:0, 2-18:1) [endoplasmic reticulum membrane] + 0.080221 prot_P40345 [cytoplasm] => triglyceride (1-16:1, 2-16:1, 3-18:1) [endoplasmic reticulum membrane] + 1-acylglycerophosphoethanolamine (18:0) [endoplasmic reticulum membrane] | several | - | LRO1 | -
r_2899_REVNo1: PE (1-18:1, 2-18:1) diacylglycerol (1-16:1, 2-16:1) acyltransferase, ER membrane (reversible) (No1) | triglyceride (1-16:1, 2-16:1, 3-18:1) [endoplasmic reticulum membrane] + 1-acylglycerophosphoethanolamine (18:1) [endoplasmic reticulum membrane] + 0.080221 prot_P40345 [cytoplasm] => diglyceride (1-16:1, 2-16:1) [endoplasmic reticulum membrane] + phosphatidylethanolamine (1-18:1, 2-18:1) [endoplasmic reticulum membrane] | several | - | LRO1 | -
r_2899No1: PE (1-18:1, 2-18:1) diacylglycerol (1-16:1, 2-16:1) acyltransferase, ER membrane (No1) | diglyceride (1-16:1, 2-16:1) [endoplasmic reticulum membrane] + phosphatidylethanolamine (1-18:1, 2-18:1) [endoplasmic reticulum membrane] + 0.080221 prot_P40345 [cytoplasm] => triglyceride (1-16:1, 2-16:1, 3-18:1) [endoplasmic reticulum membrane] + 1-acylglycerophosphoethanolamine (18:1) [endoplasmic reticulum membrane] | several | - | LRO1 | -
r_2960_REVNo1: PC (1-16:0, 2-18:1) diacylglycerol (1-16:1, 2-16:1) acyltransferase, ER membrane (reversible) (No1) | triglyceride (1-16:1, 2-16:1, 3-18:1) [endoplasmic reticulum membrane] + 1-acylglycerophosphocholine (16:0) [endoplasmic reticulum membrane] + 0.080221 prot_P40345 [cytoplasm] => diglyceride (1-16:1, 2-16:1) [endoplasmic reticulum membrane] + phosphatidylcholine (1-16:0, 2-18:1) [endoplasmic reticulum membrane] | several | - | LRO1 | -
r_2956No1: PC (1-16:0, 2-16:1) diacylglycerol (1-16:1, 2-16:1) acyltransferase, ER membrane (No1) | diglyceride (1-16:1, 2-16:1) [endoplasmic reticulum membrane] + phosphatidylcholine (1-16:0, 2-16:1) [endoplasmic reticulum membrane] + 0.080221 prot_P40345 [cytoplasm] => triglyceride (1-16:1, 2-16:1, 3-16:1) [endoplasmic reticulum membrane] + 1-acylglycerophosphocholine (16:0) [endoplasmic reticulum membrane] | several | - | LRO1 | -
r_2957_REVNo1: PC (1-16:1, 2-16:1) diacylglycerol (1-16:1, 2-16:1) acyltransferase, ER membrane (reversible) (No1) | triglyceride (1-16:1, 2-16:1, 3-16:1) [endoplasmic reticulum membrane] + 1-acylglycerophosphocholine (16:1) [endoplasmic reticulum membrane] + 0.080221 prot_P40345 [cytoplasm] => diglyceride (1-16:1, 2-16:1) [endoplasmic reticulum membrane] + phosphatidylcholine (1-16:1, 2-16:1) [endoplasmic reticulum membrane] | several | - | LRO1 | -
r_2957No1: PC (1-16:1, 2-16:1) diacylglycerol (1-16:1, 2-16:1) acyltransferase, ER membrane (No1) | diglyceride (1-16:1, 2-16:1) [endoplasmic reticulum membrane] + phosphatidylcholine (1-16:1, 2-16:1) [endoplasmic reticulum membrane] + 0.080221 prot_P40345 [cytoplasm] => triglyceride (1-16:1, 2-16:1, 3-16:1) [endoplasmic reticulum membrane] + 1-acylglycerophosphocholine (16:1) [endoplasmic reticulum membrane] | several | - | LRO1 | -
r_2959_REVNo1: PC (1-18:1, 2-16:1) diacylglycerol (1-16:1, 2-16:1) acyltransferase, ER membrane (reversible) (No1) | triglyceride (1-16:1, 2-16:1, 3-16:1) [endoplasmic reticulum membrane] + 1-acylglycerophosphocholine (18:1) [endoplasmic reticulum membrane] + 0.080221 prot_P40345 [cytoplasm] => diglyceride (1-16:1, 2-16:1) [endoplasmic reticulum membrane] + phosphatidylcholine (1-18:1, 2-16:1) [endoplasmic reticulum membrane] | several | - | LRO1 | -
r_2958No1: PC (1-18:0, 2-16:1) diacylglycerol (1-16:1, 2-16:1) acyltransferase, ER membrane (No1) | diglyceride (1-16:1, 2-16:1) [endoplasmic reticulum membrane] + phosphatidylcholine (1-18:0, 2-16:1) [endoplasmic reticulum membrane] + 0.080221 prot_P40345 [cytoplasm] => triglyceride (1-16:1, 2-16:1, 3-16:1) [endoplasmic reticulum membrane] + 1-acylglycerophosphocholine (18:0) [endoplasmic reticulum membrane] | several | - | LRO1 | -
r_2962_REVNo1: PC (1-18:0, 2-18:1) diacylglycerol (1-16:1, 2-16:1) acyltransferase, ER membrane (reversible) (No1) | triglyceride (1-16:1, 2-16:1, 3-18:1) [endoplasmic reticulum membrane] + 1-acylglycerophosphocholine (18:0) [endoplasmic reticulum membrane] + 0.080221 prot_P40345 [cytoplasm] => diglyceride (1-16:1, 2-16:1) [endoplasmic reticulum membrane] + phosphatidylcholine (1-18:0, 2-18:1) [endoplasmic reticulum membrane] | several | - | LRO1 | -
r_2959No1: PC (1-18:1, 2-16:1) diacylglycerol (1-16:1, 2-16:1) acyltransferase, ER membrane (No1) | diglyceride (1-16:1, 2-16:1) [endoplasmic reticulum membrane] + phosphatidylcholine (1-18:1, 2-16:1) [endoplasmic reticulum membrane] + 0.080221 prot_P40345 [cytoplasm] => triglyceride (1-16:1, 2-16:1, 3-16:1) [endoplasmic reticulum membrane] + 1-acylglycerophosphocholine (18:1) [endoplasmic reticulum membrane] | several | - | LRO1 | -
r_2963_REVNo1: PC (1-18:1, 2-18:1) diacylglycerol (1-16:1, 2-16:1) acyltransferase, ER membrane (reversible) (No1) | triglyceride (1-16:1, 2-16:1, 3-18:1) [endoplasmic reticulum membrane] + 1-acylglycerophosphocholine (18:1) [endoplasmic reticulum membrane] + 0.080221 prot_P40345 [cytoplasm] => diglyceride (1-16:1, 2-16:1) [endoplasmic reticulum membrane] + phosphatidylcholine (1-18:1, 2-18:1) [endoplasmic reticulum membrane] | several | - | LRO1 | -
r_2960No1: PC (1-16:0, 2-18:1) diacylglycerol (1-16:1, 2-16:1) acyltransferase, ER membrane (No1) | diglyceride (1-16:1, 2-16:1) [endoplasmic reticulum membrane] + phosphatidylcholine (1-16:0, 2-18:1) [endoplasmic reticulum membrane] + 0.080221 prot_P40345 [cytoplasm] => triglyceride (1-16:1, 2-16:1, 3-18:1) [endoplasmic reticulum membrane] + 1-acylglycerophosphocholine (16:0) [endoplasmic reticulum membrane] | several | - | LRO1 | -
r_2961_REVNo1: PC (1-16:1, 2-18:1) diacylglycerol (1-16:1, 2-16:1) acyltransferase, ER membrane (reversible) (No1) | triglyceride (1-16:1, 2-16:1, 3-18:1) [endoplasmic reticulum membrane] + 1-acylglycerophosphocholine (16:1) [endoplasmic reticulum membrane] + 0.080221 prot_P40345 [cytoplasm] => diglyceride (1-16:1, 2-16:1) [endoplasmic reticulum membrane] + phosphatidylcholine (1-16:1, 2-18:1) [endoplasmic reticulum membrane] | several | - | LRO1 | -
r_2961No1: PC (1-16:1, 2-18:1) diacylglycerol (1-16:1, 2-16:1) acyltransferase, ER membrane (No1) | diglyceride (1-16:1, 2-16:1) [endoplasmic reticulum membrane] + phosphatidylcholine (1-16:1, 2-18:1) [endoplasmic reticulum membrane] + 0.080221 prot_P40345 [cytoplasm] => triglyceride (1-16:1, 2-16:1, 3-18:1) [endoplasmic reticulum membrane] + 1-acylglycerophosphocholine (16:1) [endoplasmic reticulum membrane] | several | - | LRO1 | -
r_2965_REVNo1: PC (1-16:1, 2-16:1) diacylglycerol (1-18:0, 2-16:1) acyltransferase, ER membrane (reversible) (No1) | triglyceride (1-18:0, 2-16:1, 3-16:1) [endoplasmic reticulum membrane] + 1-acylglycerophosphocholine (16:1) [endoplasmic reticulum membrane] + 0.080221 prot_P40345 [cytoplasm] => diglyceride (1-18:0, 2-16:1) [endoplasmic reticulum membrane] + phosphatidylcholine (1-16:1, 2-16:1) [endoplasmic reticulum membrane] | several | - | LRO1 | -
arm_r_2372: diacylglycerol acyltransferase (1-18:0, 2-16:1, 3-16:0), ER membrane (arm) | palmitoyl-CoA + diglyceride (1-18:0, 2-16:1) => pmet_r_2372 | endoplasmic reticulum membrane | - | ARE1 or ARE2 or DGA1 | -
r_2372No1: diacylglycerol acyltransferase (1-18:0, 2-16:1, 3-16:0), ER membrane (No1) | 2.69e-08 prot_P25628 [cytoplasm] + pmet_r_2372 [endoplasmic reticulum membrane] => CoA [endoplasmic reticulum membrane] + triglyceride (1-18:0, 2-16:1, 3-16:0) [endoplasmic reticulum membrane] | several | - | ARE1 | -
r_2372No2: diacylglycerol acyltransferase (1-18:0, 2-16:1, 3-16:0), ER membrane (No2) | 2.69e-08 prot_P53629 [cytoplasm] + pmet_r_2372 [endoplasmic reticulum membrane] => CoA [endoplasmic reticulum membrane] + triglyceride (1-18:0, 2-16:1, 3-16:0) [endoplasmic reticulum membrane] | several | - | ARE2 | -
r_2372No3: diacylglycerol acyltransferase (1-18:0, 2-16:1, 3-16:0), ER membrane (No3) | 0.00032051 prot_Q08650 [cytoplasm] + pmet_r_2372 [endoplasmic reticulum membrane] => CoA [endoplasmic reticulum membrane] + triglyceride (1-18:0, 2-16:1, 3-16:0) [endoplasmic reticulum membrane] | several | - | DGA1 | -
arm_r_2380: diacylglycerol acyltransferase (1-18:0, 2-16:1, 3-16:1), ER membrane (arm) | palmitoleoyl-CoA(4-) + diglyceride (1-18:0, 2-16:1) => pmet_r_2380 | endoplasmic reticulum membrane | - | ARE1 or ARE2 or DGA1 | -
r_2380No1: diacylglycerol acyltransferase (1-18:0, 2-16:1, 3-16:1), ER membrane (No1) | 2.69e-08 prot_P25628 [cytoplasm] + pmet_r_2380 [endoplasmic reticulum membrane] => CoA [endoplasmic reticulum membrane] + triglyceride (1-18:0, 2-16:1, 3-16:1) [endoplasmic reticulum membrane] | several | - | ARE1 | -
r_2900_REVNo1: PE (1-16:0, 2-16:1) diacylglycerol (1-18:0, 2-16:1) acyltransferase, ER membrane (reversible) (No1) | triglyceride (1-18:0, 2-16:1, 3-16:1) [endoplasmic reticulum membrane] + 1-acylglycerophosphoethanolamine (16:0) [endoplasmic reticulum membrane] + 0.080221 prot_P40345 [cytoplasm] => diglyceride (1-18:0, 2-16:1) [endoplasmic reticulum membrane] + phosphatidylethanolamine (1-16:0, 2-16:1) [endoplasmic reticulum membrane] | several | - | LRO1 | -
arm_r_2388: diacylglycerol acyltransferase (1-18:0, 2-16:1, 3-18:0), ER membrane (arm) | stearoyl-CoA + diglyceride (1-18:0, 2-16:1) => pmet_r_2388 | endoplasmic reticulum membrane | - | ARE1 or ARE2 or DGA1 | -
r_2388No1: diacylglycerol acyltransferase (1-18:0, 2-16:1, 3-18:0), ER membrane (No1) | 2.69e-08 prot_P25628 [cytoplasm] + pmet_r_2388 [endoplasmic reticulum membrane] => CoA [endoplasmic reticulum membrane] + triglyceride (1-18:0, 2-16:1, 3-18:0) [endoplasmic reticulum membrane] | several | - | ARE1 | -
r_2388No2: diacylglycerol acyltransferase (1-18:0, 2-16:1, 3-18:0), ER membrane (No2) | 2.69e-08 prot_P53629 [cytoplasm] + pmet_r_2388 [endoplasmic reticulum membrane] => CoA [endoplasmic reticulum membrane] + triglyceride (1-18:0, 2-16:1, 3-18:0) [endoplasmic reticulum membrane] | several | - | ARE2 | -
r_2388No3: diacylglycerol acyltransferase (1-18:0, 2-16:1, 3-18:0), ER membrane (No3) | 0.00032051 prot_Q08650 [cytoplasm] + pmet_r_2388 [endoplasmic reticulum membrane] => CoA [endoplasmic reticulum membrane] + triglyceride (1-18:0, 2-16:1, 3-18:0) [endoplasmic reticulum membrane] | several | - | DGA1 | -
arm_r_2396: diacylglycerol acyltransferase (1-18:0, 2-16:1, 3-18:1), ER membrane (arm) | oleoyl-CoA + diglyceride (1-18:0, 2-16:1) => pmet_r_2396 | endoplasmic reticulum membrane | - | ARE1 or ARE2 or DGA1 | -
r_2396No1: diacylglycerol acyltransferase (1-18:0, 2-16:1, 3-18:1), ER membrane (No1) | 2.69e-08 prot_P25628 [cytoplasm] + pmet_r_2396 [endoplasmic reticulum membrane] => CoA [endoplasmic reticulum membrane] + triglyceride (1-18:0, 2-16:1, 3-18:1) [endoplasmic reticulum membrane] | several | - | ARE1 | -
r_2904_REVNo1: PE (1-16:0, 2-18:1) diacylglycerol (1-18:0, 2-16:1) acyltransferase, ER membrane (reversible) (No1) | triglyceride (1-18:0, 2-16:1, 3-18:1) [endoplasmic reticulum membrane] + 1-acylglycerophosphoethanolamine (16:0) [endoplasmic reticulum membrane] + 0.080221 prot_P40345 [cytoplasm] => diglyceride (1-18:0, 2-16:1) [endoplasmic reticulum membrane] + phosphatidylethanolamine (1-16:0, 2-18:1) [endoplasmic reticulum membrane] | several | - | LRO1 | -
r_2900No1: PE (1-16:0, 2-16:1) diacylglycerol (1-18:0, 2-16:1) acyltransferase, ER membrane (No1) | diglyceride (1-18:0, 2-16:1) [endoplasmic reticulum membrane] + phosphatidylethanolamine (1-16:0, 2-16:1) [endoplasmic reticulum membrane] + 0.080221 prot_P40345 [cytoplasm] => triglyceride (1-18:0, 2-16:1, 3-16:1) [endoplasmic reticulum membrane] + 1-acylglycerophosphoethanolamine (16:0) [endoplasmic reticulum membrane] | several | - | LRO1 | -
r_2901_REVNo1: PE (1-16:1, 2-16:1) diacylglycerol (1-18:0, 2-16:1) acyltransferase, ER membrane (reversible) (No1) | triglyceride (1-18:0, 2-16:1, 3-16:1) [endoplasmic reticulum membrane] + 1-acylglycerophosphoethanolamine (16:1) [endoplasmic reticulum membrane] + 0.080221 prot_P40345 [cytoplasm] => diglyceride (1-18:0, 2-16:1) [endoplasmic reticulum membrane] + phosphatidylethanolamine (1-16:1, 2-16:1) [endoplasmic reticulum membrane] | several | - | LRO1 | -
r_2901No1: PE (1-16:1, 2-16:1) diacylglycerol (1-18:0, 2-16:1) acyltransferase, ER membrane (No1) | diglyceride (1-18:0, 2-16:1) [endoplasmic reticulum membrane] + phosphatidylethanolamine (1-16:1, 2-16:1) [endoplasmic reticulum membrane] + 0.080221 prot_P40345 [cytoplasm] => triglyceride (1-18:0, 2-16:1, 3-16:1) [endoplasmic reticulum membrane] + 1-acylglycerophosphoethanolamine (16:1) [endoplasmic reticulum membrane] | several | - | LRO1 | -
r_2902_REVNo1: PE (1-18:0, 2-16:1) diacylglycerol (1-18:0, 2-16:1) acyltransferase, ER membrane (reversible) (No1) | triglyceride (1-18:0, 2-16:1, 3-16:1) [endoplasmic reticulum membrane] + 1-acylglycerophosphoethanolamine (18:0) [endoplasmic reticulum membrane] + 0.080221 prot_P40345 [cytoplasm] => diglyceride (1-18:0, 2-16:1) [endoplasmic reticulum membrane] + phosphatidylethanolamine (1-18:0, 2-16:1) [endoplasmic reticulum membrane] | several | - | LRO1 | -
r_2902No1: PE (1-18:0, 2-16:1) diacylglycerol (1-18:0, 2-16:1) acyltransferase, ER membrane (No1) | diglyceride (1-18:0, 2-16:1) [endoplasmic reticulum membrane] + phosphatidylethanolamine (1-18:0, 2-16:1) [endoplasmic reticulum membrane] + 0.080221 prot_P40345 [cytoplasm] => triglyceride (1-18:0, 2-16:1, 3-16:1) [endoplasmic reticulum membrane] + 1-acylglycerophosphoethanolamine (18:0) [endoplasmic reticulum membrane] | several | - | LRO1 | -
r_2903_REVNo1: PE (1-18:1, 2-16:1) diacylglycerol (1-18:0, 2-16:1) acyltransferase, ER membrane (reversible) (No1) | triglyceride (1-18:0, 2-16:1, 3-16:1) [endoplasmic reticulum membrane] + 1-acylglycerophosphoethanolamine (18:1) [endoplasmic reticulum membrane] + 0.080221 prot_P40345 [cytoplasm] => diglyceride (1-18:0, 2-16:1) [endoplasmic reticulum membrane] + phosphatidylethanolamine (1-18:1, 2-16:1) [endoplasmic reticulum membrane] | several | - | LRO1 | -
r_2903No1: PE (1-18:1, 2-16:1) diacylglycerol (1-18:0, 2-16:1) acyltransferase, ER membrane (No1) | diglyceride (1-18:0, 2-16:1) [endoplasmic reticulum membrane] + phosphatidylethanolamine (1-18:1, 2-16:1) [endoplasmic reticulum membrane] + 0.080221 prot_P40345 [cytoplasm] => triglyceride (1-18:0, 2-16:1, 3-16:1) [endoplasmic reticulum membrane] + 1-acylglycerophosphoethanolamine (18:1) [endoplasmic reticulum membrane] | several | - | LRO1 | -
r_2964_REVNo1: PC (1-16:0, 2-16:1) diacylglycerol (1-18:0, 2-16:1) acyltransferase, ER membrane (reversible) (No1) | triglyceride (1-18:0, 2-16:1, 3-16:1) [endoplasmic reticulum membrane] + 1-acylglycerophosphocholine (16:0) [endoplasmic reticulum membrane] + 0.080221 prot_P40345 [cytoplasm] => diglyceride (1-18:0, 2-16:1) [endoplasmic reticulum membrane] + phosphatidylcholine (1-16:0, 2-16:1) [endoplasmic reticulum membrane] | several | - | LRO1 | -
r_2904No1: PE (1-16:0, 2-18:1) diacylglycerol (1-18:0, 2-16:1) acyltransferase, ER membrane (No1) | diglyceride (1-18:0, 2-16:1) [endoplasmic reticulum membrane] + phosphatidylethanolamine (1-16:0, 2-18:1) [endoplasmic reticulum membrane] + 0.080221 prot_P40345 [cytoplasm] => triglyceride (1-18:0, 2-16:1, 3-18:1) [endoplasmic reticulum membrane] + 1-acylglycerophosphoethanolamine (16:0) [endoplasmic reticulum membrane] | several | - | LRO1 | -
r_2905_REVNo1: PE (1-16:1, 2-18:1) diacylglycerol (1-18:0, 2-16:1) acyltransferase, ER membrane (reversible) (No1) | triglyceride (1-18:0, 2-16:1, 3-18:1) [endoplasmic reticulum membrane] + 1-acylglycerophosphoethanolamine (16:1) [endoplasmic reticulum membrane] + 0.080221 prot_P40345 [cytoplasm] => diglyceride (1-18:0, 2-16:1) [endoplasmic reticulum membrane] + phosphatidylethanolamine (1-16:1, 2-18:1) [endoplasmic reticulum membrane] | several | - | LRO1 | -
r_2905No1: PE (1-16:1, 2-18:1) diacylglycerol (1-18:0, 2-16:1) acyltransferase, ER membrane (No1) | diglyceride (1-18:0, 2-16:1) [endoplasmic reticulum membrane] + phosphatidylethanolamine (1-16:1, 2-18:1) [endoplasmic reticulum membrane] + 0.080221 prot_P40345 [cytoplasm] => triglyceride (1-18:0, 2-16:1, 3-18:1) [endoplasmic reticulum membrane] + 1-acylglycerophosphoethanolamine (16:1) [endoplasmic reticulum membrane] | several | - | LRO1 | -
r_2906_REVNo1: PE (1-18:0, 2-18:1) diacylglycerol (1-18:0, 2-16:1) acyltransferase, ER membrane (reversible) (No1) | triglyceride (1-18:0, 2-16:1, 3-18:1) [endoplasmic reticulum membrane] + 1-acylglycerophosphoethanolamine (18:0) [endoplasmic reticulum membrane] + 0.080221 prot_P40345 [cytoplasm] => diglyceride (1-18:0, 2-16:1) [endoplasmic reticulum membrane] + phosphatidylethanolamine (1-18:0, 2-18:1) [endoplasmic reticulum membrane] | several | - | LRO1 | -
r_2906No1: PE (1-18:0, 2-18:1) diacylglycerol (1-18:0, 2-16:1) acyltransferase, ER membrane (No1) | diglyceride (1-18:0, 2-16:1) [endoplasmic reticulum membrane] + phosphatidylethanolamine (1-18:0, 2-18:1) [endoplasmic reticulum membrane] + 0.080221 prot_P40345 [cytoplasm] => triglyceride (1-18:0, 2-16:1, 3-18:1) [endoplasmic reticulum membrane] + 1-acylglycerophosphoethanolamine (18:0) [endoplasmic reticulum membrane] | several | - | LRO1 | -
r_2907_REVNo1: PE (1-18:1, 2-18:1) diacylglycerol (1-18:0, 2-16:1) acyltransferase, ER membrane (reversible) (No1) | triglyceride (1-18:0, 2-16:1, 3-18:1) [endoplasmic reticulum membrane] + 1-acylglycerophosphoethanolamine (18:1) [endoplasmic reticulum membrane] + 0.080221 prot_P40345 [cytoplasm] => diglyceride (1-18:0, 2-16:1) [endoplasmic reticulum membrane] + phosphatidylethanolamine (1-18:1, 2-18:1) [endoplasmic reticulum membrane] | several | - | LRO1 | -
r_2907No1: PE (1-18:1, 2-18:1) diacylglycerol (1-18:0, 2-16:1) acyltransferase, ER membrane (No1) | diglyceride (1-18:0, 2-16:1) [endoplasmic reticulum membrane] + phosphatidylethanolamine (1-18:1, 2-18:1) [endoplasmic reticulum membrane] + 0.080221 prot_P40345 [cytoplasm] => triglyceride (1-18:0, 2-16:1, 3-18:1) [endoplasmic reticulum membrane] + 1-acylglycerophosphoethanolamine (18:1) [endoplasmic reticulum membrane] | several | - | LRO1 | -
r_2968_REVNo1: PC (1-16:0, 2-18:1) diacylglycerol (1-18:0, 2-16:1) acyltransferase, ER membrane (reversible) (No1) | triglyceride (1-18:0, 2-16:1, 3-18:1) [endoplasmic reticulum membrane] + 1-acylglycerophosphocholine (16:0) [endoplasmic reticulum membrane] + 0.080221 prot_P40345 [cytoplasm] => diglyceride (1-18:0, 2-16:1) [endoplasmic reticulum membrane] + phosphatidylcholine (1-16:0, 2-18:1) [endoplasmic reticulum membrane] | several | - | LRO1 | -
r_2964No1: PC (1-16:0, 2-16:1) diacylglycerol (1-18:0, 2-16:1) acyltransferase, ER membrane (No1) | diglyceride (1-18:0, 2-16:1) [endoplasmic reticulum membrane] + phosphatidylcholine (1-16:0, 2-16:1) [endoplasmic reticulum membrane] + 0.080221 prot_P40345 [cytoplasm] => triglyceride (1-18:0, 2-16:1, 3-16:1) [endoplasmic reticulum membrane] + 1-acylglycerophosphocholine (16:0) [endoplasmic reticulum membrane] | several | - | LRO1 | -
r_2966_REVNo1: PC (1-18:0, 2-16:1) diacylglycerol (1-18:0, 2-16:1) acyltransferase, ER membrane (reversible) (No1) | triglyceride (1-18:0, 2-16:1, 3-16:1) [endoplasmic reticulum membrane] + 1-acylglycerophosphocholine (18:0) [endoplasmic reticulum membrane] + 0.080221 prot_P40345 [cytoplasm] => diglyceride (1-18:0, 2-16:1) [endoplasmic reticulum membrane] + phosphatidylcholine (1-18:0, 2-16:1) [endoplasmic reticulum membrane] | several | - | LRO1 | -
r_2965No1: PC (1-16:1, 2-16:1) diacylglycerol (1-18:0, 2-16:1) acyltransferase, ER membrane (No1) | diglyceride (1-18:0, 2-16:1) [endoplasmic reticulum membrane] + phosphatidylcholine (1-16:1, 2-16:1) [endoplasmic reticulum membrane] + 0.080221 prot_P40345 [cytoplasm] => triglyceride (1-18:0, 2-16:1, 3-16:1) [endoplasmic reticulum membrane] + 1-acylglycerophosphocholine (16:1) [endoplasmic reticulum membrane] | several | - | LRO1 | -
r_2967_REVNo1: PC (1-18:1, 2-16:1) diacylglycerol (1-18:0, 2-16:1) acyltransferase, ER membrane (reversible) (No1) | triglyceride (1-18:0, 2-16:1, 3-16:1) [endoplasmic reticulum membrane] + 1-acylglycerophosphocholine (18:1) [endoplasmic reticulum membrane] + 0.080221 prot_P40345 [cytoplasm] => diglyceride (1-18:0, 2-16:1) [endoplasmic reticulum membrane] + phosphatidylcholine (1-18:1, 2-16:1) [endoplasmic reticulum membrane] | several | - | LRO1 | -
r_2966No1: PC (1-18:0, 2-16:1) diacylglycerol (1-18:0, 2-16:1) acyltransferase, ER membrane (No1) | diglyceride (1-18:0, 2-16:1) [endoplasmic reticulum membrane] + phosphatidylcholine (1-18:0, 2-16:1) [endoplasmic reticulum membrane] + 0.080221 prot_P40345 [cytoplasm] => triglyceride (1-18:0, 2-16:1, 3-16:1) [endoplasmic reticulum membrane] + 1-acylglycerophosphocholine (18:0) [endoplasmic reticulum membrane] | several | - | LRO1 | -
r_2970_REVNo1: PC (1-18:0, 2-18:1) diacylglycerol (1-18:0, 2-16:1) acyltransferase, ER membrane (reversible) (No1) | triglyceride (1-18:0, 2-16:1, 3-18:1) [endoplasmic reticulum membrane] + 1-acylglycerophosphocholine (18:0) [endoplasmic reticulum membrane] + 0.080221 prot_P40345 [cytoplasm] => diglyceride (1-18:0, 2-16:1) [endoplasmic reticulum membrane] + phosphatidylcholine (1-18:0, 2-18:1) [endoplasmic reticulum membrane] | several | - | LRO1 | -
r_2967No1: PC (1-18:1, 2-16:1) diacylglycerol (1-18:0, 2-16:1) acyltransferase, ER membrane (No1) | diglyceride (1-18:0, 2-16:1) [endoplasmic reticulum membrane] + phosphatidylcholine (1-18:1, 2-16:1) [endoplasmic reticulum membrane] + 0.080221 prot_P40345 [cytoplasm] => triglyceride (1-18:0, 2-16:1, 3-16:1) [endoplasmic reticulum membrane] + 1-acylglycerophosphocholine (18:1) [endoplasmic reticulum membrane] | several | - | LRO1 | -
r_2971_REVNo1: PC (1-18:1, 2-18:1) diacylglycerol (1-18:0, 2-16:1) acyltransferase, ER membrane (reversible) (No1) | triglyceride (1-18:0, 2-16:1, 3-18:1) [endoplasmic reticulum membrane] + 1-acylglycerophosphocholine (18:1) [endoplasmic reticulum membrane] + 0.080221 prot_P40345 [cytoplasm] => diglyceride (1-18:0, 2-16:1) [endoplasmic reticulum membrane] + phosphatidylcholine (1-18:1, 2-18:1) [endoplasmic reticulum membrane] | several | - | LRO1 | -
r_2968No1: PC (1-16:0, 2-18:1) diacylglycerol (1-18:0, 2-16:1) acyltransferase, ER membrane (No1) | diglyceride (1-18:0, 2-16:1) [endoplasmic reticulum membrane] + phosphatidylcholine (1-16:0, 2-18:1) [endoplasmic reticulum membrane] + 0.080221 prot_P40345 [cytoplasm] => triglyceride (1-18:0, 2-16:1, 3-18:1) [endoplasmic reticulum membrane] + 1-acylglycerophosphocholine (16:0) [endoplasmic reticulum membrane] | several | - | LRO1 | -
r_2969_REVNo1: PC (1-16:1, 2-18:1) diacylglycerol (1-18:0, 2-16:1) acyltransferase, ER membrane (reversible) (No1) | triglyceride (1-18:0, 2-16:1, 3-18:1) [endoplasmic reticulum membrane] + 1-acylglycerophosphocholine (16:1) [endoplasmic reticulum membrane] + 0.080221 prot_P40345 [cytoplasm] => diglyceride (1-18:0, 2-16:1) [endoplasmic reticulum membrane] + phosphatidylcholine (1-16:1, 2-18:1) [endoplasmic reticulum membrane] | several | - | LRO1 | -
r_2969No1: PC (1-16:1, 2-18:1) diacylglycerol (1-18:0, 2-16:1) acyltransferase, ER membrane (No1) | diglyceride (1-18:0, 2-16:1) [endoplasmic reticulum membrane] + phosphatidylcholine (1-16:1, 2-18:1) [endoplasmic reticulum membrane] + 0.080221 prot_P40345 [cytoplasm] => triglyceride (1-18:0, 2-16:1, 3-18:1) [endoplasmic reticulum membrane] + 1-acylglycerophosphocholine (16:1) [endoplasmic reticulum membrane] | several | - | LRO1 | -
r_2973_REVNo1: PC (1-16:1, 2-16:1) diacylglycerol (1-18:1, 2-16:1) acyltransferase, ER membrane (reversible) (No1) | triglyceride (1-18:1, 2-16:1, 3-16:1) [endoplasmic reticulum membrane] + 1-acylglycerophosphocholine (16:1) [endoplasmic reticulum membrane] + 0.080221 prot_P40345 [cytoplasm] => diglyceride (1-18:1, 2-16:1) [endoplasmic reticulum membrane] + phosphatidylcholine (1-16:1, 2-16:1) [endoplasmic reticulum membrane] | several | - | LRO1 | -
arm_r_2374: diacylglycerol acyltransferase (1-18:1, 2-16:1, 3-16:0), ER membrane (arm) | palmitoyl-CoA + diglyceride (1-18:1, 2-16:1) => pmet_r_2374 | endoplasmic reticulum membrane | - | ARE1 or ARE2 or DGA1 | -
r_2374No1: diacylglycerol acyltransferase (1-18:1, 2-16:1, 3-16:0), ER membrane (No1) | 2.69e-08 prot_P25628 [cytoplasm] + pmet_r_2374 [endoplasmic reticulum membrane] => CoA [endoplasmic reticulum membrane] + triglyceride (1-18:1, 2-16:1, 3-16:0) [endoplasmic reticulum membrane] | several | - | ARE1 | -
r_2374No2: diacylglycerol acyltransferase (1-18:1, 2-16:1, 3-16:0), ER membrane (No2) | 2.69e-08 prot_P53629 [cytoplasm] + pmet_r_2374 [endoplasmic reticulum membrane] => CoA [endoplasmic reticulum membrane] + triglyceride (1-18:1, 2-16:1, 3-16:0) [endoplasmic reticulum membrane] | several | - | ARE2 | -
r_2374No3: diacylglycerol acyltransferase (1-18:1, 2-16:1, 3-16:0), ER membrane (No3) | 0.00032051 prot_Q08650 [cytoplasm] + pmet_r_2374 [endoplasmic reticulum membrane] => CoA [endoplasmic reticulum membrane] + triglyceride (1-18:1, 2-16:1, 3-16:0) [endoplasmic reticulum membrane] | several | - | DGA1 | -
arm_r_2382: diacylglycerol acyltransferase (1-18:1, 2-16:1, 3-16:1), ER membrane (arm) | palmitoleoyl-CoA(4-) + diglyceride (1-18:1, 2-16:1) => pmet_r_2382 | endoplasmic reticulum membrane | - | ARE1 or ARE2 or DGA1 | -
r_2382No1: diacylglycerol acyltransferase (1-18:1, 2-16:1, 3-16:1), ER membrane (No1) | 2.69e-08 prot_P25628 [cytoplasm] + pmet_r_2382 [endoplasmic reticulum membrane] => CoA [endoplasmic reticulum membrane] + triglyceride (1-18:1, 2-16:1, 3-16:1) [endoplasmic reticulum membrane] | several | - | ARE1 | -
r_2908_REVNo1: PE (1-16:0, 2-16:1) diacylglycerol (1-18:1, 2-16:1) acyltransferase, ER membrane (reversible) (No1) | triglyceride (1-18:1, 2-16:1, 3-16:1) [endoplasmic reticulum membrane] + 1-acylglycerophosphoethanolamine (16:0) [endoplasmic reticulum membrane] + 0.080221 prot_P40345 [cytoplasm] => diglyceride (1-18:1, 2-16:1) [endoplasmic reticulum membrane] + phosphatidylethanolamine (1-16:0, 2-16:1) [endoplasmic reticulum membrane] | several | - | LRO1 | -
arm_r_2390: diacylglycerol acyltransferase (1-18:1, 2-16:1, 3-18:0), ER membrane (arm) | stearoyl-CoA + diglyceride (1-18:1, 2-16:1) => pmet_r_2390 | endoplasmic reticulum membrane | - | ARE1 or ARE2 or DGA1 | -
r_2390No1: diacylglycerol acyltransferase (1-18:1, 2-16:1, 3-18:0), ER membrane (No1) | 2.69e-08 prot_P25628 [cytoplasm] + pmet_r_2390 [endoplasmic reticulum membrane] => CoA [endoplasmic reticulum membrane] + triglyceride (1-18:1, 2-16:1, 3-18:0) [endoplasmic reticulum membrane] | several | - | ARE1 | -
r_2390No2: diacylglycerol acyltransferase (1-18:1, 2-16:1, 3-18:0), ER membrane (No2) | 2.69e-08 prot_P53629 [cytoplasm] + pmet_r_2390 [endoplasmic reticulum membrane] => CoA [endoplasmic reticulum membrane] + triglyceride (1-18:1, 2-16:1, 3-18:0) [endoplasmic reticulum membrane] | several | - | ARE2 | -
r_2390No3: diacylglycerol acyltransferase (1-18:1, 2-16:1, 3-18:0), ER membrane (No3) | 0.00032051 prot_Q08650 [cytoplasm] + pmet_r_2390 [endoplasmic reticulum membrane] => CoA [endoplasmic reticulum membrane] + triglyceride (1-18:1, 2-16:1, 3-18:0) [endoplasmic reticulum membrane] | several | - | DGA1 | -
arm_r_2398: diacylglycerol acyltransferase (1-18:1, 2-16:1, 3-18:1), ER membrane (arm) | oleoyl-CoA + diglyceride (1-18:1, 2-16:1) => pmet_r_2398 | endoplasmic reticulum membrane | - | ARE1 or ARE2 or DGA1 | -
r_2398No1: diacylglycerol acyltransferase (1-18:1, 2-16:1, 3-18:1), ER membrane (No1) | 2.69e-08 prot_P25628 [cytoplasm] + pmet_r_2398 [endoplasmic reticulum membrane] => CoA [endoplasmic reticulum membrane] + triglyceride (1-18:1, 2-16:1, 3-18:1) [endoplasmic reticulum membrane] | several | - | ARE1 | -
r_2912_REVNo1: PE (1-16:0, 2-18:1) diacylglycerol (1-18:1, 2-16:1) acyltransferase, ER membrane (reversible) (No1) | triglyceride (1-18:1, 2-16:1, 3-18:1) [endoplasmic reticulum membrane] + 1-acylglycerophosphoethanolamine (16:0) [endoplasmic reticulum membrane] + 0.080221 prot_P40345 [cytoplasm] => diglyceride (1-18:1, 2-16:1) [endoplasmic reticulum membrane] + phosphatidylethanolamine (1-16:0, 2-18:1) [endoplasmic reticulum membrane] | several | - | LRO1 | -
r_2908No1: PE (1-16:0, 2-16:1) diacylglycerol (1-18:1, 2-16:1) acyltransferase, ER membrane (No1) | diglyceride (1-18:1, 2-16:1) [endoplasmic reticulum membrane] + phosphatidylethanolamine (1-16:0, 2-16:1) [endoplasmic reticulum membrane] + 0.080221 prot_P40345 [cytoplasm] => triglyceride (1-18:1, 2-16:1, 3-16:1) [endoplasmic reticulum membrane] + 1-acylglycerophosphoethanolamine (16:0) [endoplasmic reticulum membrane] | several | - | LRO1 | -
r_2909_REVNo1: PE (1-16:1, 2-16:1) diacylglycerol (1-18:1, 2-16:1) acyltransferase, ER membrane (reversible) (No1) | triglyceride (1-18:1, 2-16:1, 3-16:1) [endoplasmic reticulum membrane] + 1-acylglycerophosphoethanolamine (16:1) [endoplasmic reticulum membrane] + 0.080221 prot_P40345 [cytoplasm] => diglyceride (1-18:1, 2-16:1) [endoplasmic reticulum membrane] + phosphatidylethanolamine (1-16:1, 2-16:1) [endoplasmic reticulum membrane] | several | - | LRO1 | -
r_2909No1: PE (1-16:1, 2-16:1) diacylglycerol (1-18:1, 2-16:1) acyltransferase, ER membrane (No1) | diglyceride (1-18:1, 2-16:1) [endoplasmic reticulum membrane] + phosphatidylethanolamine (1-16:1, 2-16:1) [endoplasmic reticulum membrane] + 0.080221 prot_P40345 [cytoplasm] => triglyceride (1-18:1, 2-16:1, 3-16:1) [endoplasmic reticulum membrane] + 1-acylglycerophosphoethanolamine (16:1) [endoplasmic reticulum membrane] | several | - | LRO1 | -
r_2910_REVNo1: PE (1-18:0, 2-16:1) diacylglycerol (1-18:1, 2-16:1) acyltransferase, ER membrane (reversible) (No1) | triglyceride (1-18:1, 2-16:1, 3-16:1) [endoplasmic reticulum membrane] + 1-acylglycerophosphoethanolamine (18:0) [endoplasmic reticulum membrane] + 0.080221 prot_P40345 [cytoplasm] => diglyceride (1-18:1, 2-16:1) [endoplasmic reticulum membrane] + phosphatidylethanolamine (1-18:0, 2-16:1) [endoplasmic reticulum membrane] | several | - | LRO1 | -
r_2910No1: PE (1-18:0, 2-16:1) diacylglycerol (1-18:1, 2-16:1) acyltransferase, ER membrane (No1) | diglyceride (1-18:1, 2-16:1) [endoplasmic reticulum membrane] + phosphatidylethanolamine (1-18:0, 2-16:1) [endoplasmic reticulum membrane] + 0.080221 prot_P40345 [cytoplasm] => triglyceride (1-18:1, 2-16:1, 3-16:1) [endoplasmic reticulum membrane] + 1-acylglycerophosphoethanolamine (18:0) [endoplasmic reticulum membrane] | several | - | LRO1 | -
r_2911_REVNo1: PE (1-18:1, 2-16:1) diacylglycerol (1-18:1, 2-16:1) acyltransferase, ER membrane (reversible) (No1) | triglyceride (1-18:1, 2-16:1, 3-16:1) [endoplasmic reticulum membrane] + 1-acylglycerophosphoethanolamine (18:1) [endoplasmic reticulum membrane] + 0.080221 prot_P40345 [cytoplasm] => diglyceride (1-18:1, 2-16:1) [endoplasmic reticulum membrane] + phosphatidylethanolamine (1-18:1, 2-16:1) [endoplasmic reticulum membrane] | several | - | LRO1 | -
r_2911No1: PE (1-18:1, 2-16:1) diacylglycerol (1-18:1, 2-16:1) acyltransferase, ER membrane (No1) | diglyceride (1-18:1, 2-16:1) [endoplasmic reticulum membrane] + phosphatidylethanolamine (1-18:1, 2-16:1) [endoplasmic reticulum membrane] + 0.080221 prot_P40345 [cytoplasm] => triglyceride (1-18:1, 2-16:1, 3-16:1) [endoplasmic reticulum membrane] + 1-acylglycerophosphoethanolamine (18:1) [endoplasmic reticulum membrane] | several | - | LRO1 | -
r_2972_REVNo1: PC (1-16:0, 2-16:1) diacylglycerol (1-18:1, 2-16:1) acyltransferase, ER membrane (reversible) (No1) | triglyceride (1-18:1, 2-16:1, 3-16:1) [endoplasmic reticulum membrane] + 1-acylglycerophosphocholine (16:0) [endoplasmic reticulum membrane] + 0.080221 prot_P40345 [cytoplasm] => diglyceride (1-18:1, 2-16:1) [endoplasmic reticulum membrane] + phosphatidylcholine (1-16:0, 2-16:1) [endoplasmic reticulum membrane] | several | - | LRO1 | -
r_2912No1: PE (1-16:0, 2-18:1) diacylglycerol (1-18:1, 2-16:1) acyltransferase, ER membrane (No1) | diglyceride (1-18:1, 2-16:1) [endoplasmic reticulum membrane] + phosphatidylethanolamine (1-16:0, 2-18:1) [endoplasmic reticulum membrane] + 0.080221 prot_P40345 [cytoplasm] => triglyceride (1-18:1, 2-16:1, 3-18:1) [endoplasmic reticulum membrane] + 1-acylglycerophosphoethanolamine (16:0) [endoplasmic reticulum membrane] | several | - | LRO1 | -
r_2913_REVNo1: PE (1-16:1, 2-18:1) diacylglycerol (1-18:1, 2-16:1) acyltransferase, ER membrane (reversible) (No1) | triglyceride (1-18:1, 2-16:1, 3-18:1) [endoplasmic reticulum membrane] + 1-acylglycerophosphoethanolamine (16:1) [endoplasmic reticulum membrane] + 0.080221 prot_P40345 [cytoplasm] => diglyceride (1-18:1, 2-16:1) [endoplasmic reticulum membrane] + phosphatidylethanolamine (1-16:1, 2-18:1) [endoplasmic reticulum membrane] | several | - | LRO1 | -
r_2913No1: PE (1-16:1, 2-18:1) diacylglycerol (1-18:1, 2-16:1) acyltransferase, ER membrane (No1) | diglyceride (1-18:1, 2-16:1) [endoplasmic reticulum membrane] + phosphatidylethanolamine (1-16:1, 2-18:1) [endoplasmic reticulum membrane] + 0.080221 prot_P40345 [cytoplasm] => triglyceride (1-18:1, 2-16:1, 3-18:1) [endoplasmic reticulum membrane] + 1-acylglycerophosphoethanolamine (16:1) [endoplasmic reticulum membrane] | several | - | LRO1 | -
r_2914_REVNo1: PE (1-18:0, 2-18:1) diacylglycerol (1-18:1, 2-16:1) acyltransferase, ER membrane (reversible) (No1) | triglyceride (1-18:1, 2-16:1, 3-18:1) [endoplasmic reticulum membrane] + 1-acylglycerophosphoethanolamine (18:0) [endoplasmic reticulum membrane] + 0.080221 prot_P40345 [cytoplasm] => diglyceride (1-18:1, 2-16:1) [endoplasmic reticulum membrane] + phosphatidylethanolamine (1-18:0, 2-18:1) [endoplasmic reticulum membrane] | several | - | LRO1 | -
r_2914No1: PE (1-18:0, 2-18:1) diacylglycerol (1-18:1, 2-16:1) acyltransferase, ER membrane (No1) | diglyceride (1-18:1, 2-16:1) [endoplasmic reticulum membrane] + phosphatidylethanolamine (1-18:0, 2-18:1) [endoplasmic reticulum membrane] + 0.080221 prot_P40345 [cytoplasm] => triglyceride (1-18:1, 2-16:1, 3-18:1) [endoplasmic reticulum membrane] + 1-acylglycerophosphoethanolamine (18:0) [endoplasmic reticulum membrane] | several | - | LRO1 | -
r_2915_REVNo1: PE (1-18:1, 2-18:1) diacylglycerol (1-18:1, 2-16:1) acyltransferase, ER membrane (reversible) (No1) | triglyceride (1-18:1, 2-16:1, 3-18:1) [endoplasmic reticulum membrane] + 1-acylglycerophosphoethanolamine (18:1) [endoplasmic reticulum membrane] + 0.080221 prot_P40345 [cytoplasm] => diglyceride (1-18:1, 2-16:1) [endoplasmic reticulum membrane] + phosphatidylethanolamine (1-18:1, 2-18:1) [endoplasmic reticulum membrane] | several | - | LRO1 | -
r_2915No1: PE (1-18:1, 2-18:1) diacylglycerol (1-18:1, 2-16:1) acyltransferase, ER membrane (No1) | diglyceride (1-18:1, 2-16:1) [endoplasmic reticulum membrane] + phosphatidylethanolamine (1-18:1, 2-18:1) [endoplasmic reticulum membrane] + 0.080221 prot_P40345 [cytoplasm] => triglyceride (1-18:1, 2-16:1, 3-18:1) [endoplasmic reticulum membrane] + 1-acylglycerophosphoethanolamine (18:1) [endoplasmic reticulum membrane] | several | - | LRO1 | -
r_2976_REVNo1: PC (1-16:0, 2-18:1) diacylglycerol (1-18:1, 2-16:1) acyltransferase, ER membrane (reversible) (No1) | triglyceride (1-18:1, 2-16:1, 3-18:1) [endoplasmic reticulum membrane] + 1-acylglycerophosphocholine (16:0) [endoplasmic reticulum membrane] + 0.080221 prot_P40345 [cytoplasm] => diglyceride (1-18:1, 2-16:1) [endoplasmic reticulum membrane] + phosphatidylcholine (1-16:0, 2-18:1) [endoplasmic reticulum membrane] | several | - | LRO1 | -
r_2972No1: PC (1-16:0, 2-16:1) diacylglycerol (1-18:1, 2-16:1) acyltransferase, ER membrane (No1) | diglyceride (1-18:1, 2-16:1) [endoplasmic reticulum membrane] + phosphatidylcholine (1-16:0, 2-16:1) [endoplasmic reticulum membrane] + 0.080221 prot_P40345 [cytoplasm] => triglyceride (1-18:1, 2-16:1, 3-16:1) [endoplasmic reticulum membrane] + 1-acylglycerophosphocholine (16:0) [endoplasmic reticulum membrane] | several | - | LRO1 | -
r_2974_REVNo1: PC (1-18:0, 2-16:1) diacylglycerol (1-18:1, 2-16:1) acyltransferase, ER membrane (reversible) (No1) | triglyceride (1-18:1, 2-16:1, 3-16:1) [endoplasmic reticulum membrane] + 1-acylglycerophosphocholine (18:0) [endoplasmic reticulum membrane] + 0.080221 prot_P40345 [cytoplasm] => diglyceride (1-18:1, 2-16:1) [endoplasmic reticulum membrane] + phosphatidylcholine (1-18:0, 2-16:1) [endoplasmic reticulum membrane] | several | - | LRO1 | -
r_2973No1: PC (1-16:1, 2-16:1) diacylglycerol (1-18:1, 2-16:1) acyltransferase, ER membrane (No1) | diglyceride (1-18:1, 2-16:1) [endoplasmic reticulum membrane] + phosphatidylcholine (1-16:1, 2-16:1) [endoplasmic reticulum membrane] + 0.080221 prot_P40345 [cytoplasm] => triglyceride (1-18:1, 2-16:1, 3-16:1) [endoplasmic reticulum membrane] + 1-acylglycerophosphocholine (16:1) [endoplasmic reticulum membrane] | several | - | LRO1 | -